A KEGG organism pathway
Organism: Burkholderia anthina (Prokaryotes > Bacteria > Betaproteobacteria > Burkholderia)
The steps and any description are KEGG's general ones. This genome's genes are matched to them by orthology.
Only part of this genome's gene assignments is listed here.

[Reaction sequence 1 (genes listed for only part of it)]
(1) CO2 + D-Ribulose 1,5-bisphosphate => 3-Phospho-D-glycerate. Reaction R00024.
(2) 3-Phospho-D-glycerate => 3-Phospho-D-glyceroyl phosphate. Reaction R01512.
(3) 3-Phospho-D-glyceroyl phosphate => D-Glyceraldehyde 3-phosphate. D-Glyceraldehyde 3-phosphate + Orthophosphate + NAD+ <=> 3-Phospho-D-glyceroyl phosphate + NADH + H+ (R01061, EC 1.2.1.12). Catalysed by glyceraldehyde 3-phosphate dehydrogenase (phosphorylating): gap (JFN94_02910).
(4) D-Glyceraldehyde 3-phosphate => Glycerone phosphate. Reaction R01015.
(5) D-Glyceraldehyde 3-phosphate + Glycerone phosphate => D-Fructose 1,6-bisphosphate. D-Fructose 1,6-bisphosphate <=> Glycerone phosphate + D-Glyceraldehyde 3-phosphate (R01068, EC 4.1.2.13). Catalysed by fructose-bisphosphate aldolase, class II: JFN94_13470.
(6) D-Fructose 1,6-bisphosphate => D-Fructose 6-phosphate. D-Fructose 1,6-bisphosphate + H2O <=> D-Fructose 6-phosphate + Orthophosphate (R00762, EC 3.1.3.11). Catalysed by fructose-1,6-bisphosphatase I: JFN94_04885.
(7) D-Fructose 6-phosphate + D-Glyceraldehyde 3-phosphate <=> D-Erythrose 4-phosphate + D-Xylulose 5-phosphate (R01067, EC 2.2.1.1). Catalysed by transketolase: tkt (JFN94_02905).
(8) D-Erythrose 4-phosphate + Glycerone phosphate => Sedoheptulose 1,7-bisphosphate. Sedoheptulose 1,7-bisphosphate <=> Glycerone phosphate + D-Erythrose 4-phosphate (R01829, EC 4.1.2.13). Catalysed by fructose-bisphosphate aldolase, class II: JFN94_13470.
(9) From the product of step 7: D-Erythrose 4-phosphate + D-Fructose 6-phosphate => Sedoheptulose 7-phosphate + D-Glyceraldehyde 3-phosphate. Sedoheptulose 7-phosphate + D-Glyceraldehyde 3-phosphate <=> D-Erythrose 4-phosphate + D-Fructose 6-phosphate (R08575, EC 2.2.1.2). Catalysed by transaldolase: tal (JFN94_11995).
(10) From the product of step 8: Sedoheptulose 1,7-bisphosphate => Sedoheptulose 7-phosphate. Reaction R01845.
(11) Sedoheptulose 7-phosphate + D-Glyceraldehyde 3-phosphate <=> D-Ribose 5-phosphate + D-Xylulose 5-phosphate (R01641, EC 2.2.1.1). Catalysed by transketolase: tkt.
(12) D-Ribose 5-phosphate <=> D-Ribulose 5-phosphate (R01056, EC 5.3.1.6). Catalysed by ribose 5-phosphate isomerase A: rpiA (JFN94_07890).
(13) From the product of step 11: D-Xylulose 5-phosphate => D-Ribulose 5-phosphate. D-Ribulose 5-phosphate <=> D-Xylulose 5-phosphate (R01529, EC 5.1.3.1). Catalysed by ribulose-phosphate 3-epimerase: rpe (JFN94_02375).
(14) D-Ribulose 5-phosphate => D-Ribulose 1,5-bisphosphate. Reaction R01523.

[Reaction sequence 2 (genes listed for only part of it)]
(1) Phosphoenolpyruvate => Oxaloacetate. Orthophosphate + Oxaloacetate <=> H2O + Phosphoenolpyruvate + CO2 (R00345, EC 4.1.1.31). Catalysed by phosphoenolpyruvate carboxylase: ppc (JFN94_12475).
(2) Oxaloacetate => (S)-Malate. Reaction R00343.
(3) (S)-Malate <=> Pyruvate + CO2. (S)-Malate + NADP+ <=> Pyruvate + CO2 + NADPH + H+ (R00216, EC 1.1.1.40). Catalysed by malate dehydrogenase (oxaloacetate-decarboxylating)(NADP+): JFN94_02875.
(4) Pyruvate => Phosphoenolpyruvate. Reaction R00206.

The pathway described above: Carbon fixation in photosynthetic organisms - Burkholderia anthina
KEGG pathway bann00710
Class: Metabolism > Energy metabolism
